A KEGG organism pathway
Organism: Salvia hispanica (chia) (Eukaryotes > Plants > Eudicots > Mint family)
The steps and any description are KEGG's general ones. This genome's genes are matched to them by orthology.

[Reaction sequence 1]
1) Pantothenate => D-4'-Phosphopantothenate. ATP + Pantothenate <=> ADP + D-4'-Phosphopantothenate (R03018, EC 2.7.1.33). Catalysed by type II pantothenate kinase: 125205568, 125212096.
2) D-4'-Phosphopantothenate => (R)-4'-Phosphopantothenoyl-L-cysteine. ATP + D-4'-Phosphopantothenate + L-Cysteine <=> AMP + Diphosphate + (R)-4'-Phosphopantothenoyl-L-cysteine (R04230, EC 6.3.2.51). Catalysed by phosphopantothenate---cysteine ligase (ATP): 125201440, 125223190.
3) (R)-4'-Phosphopantothenoyl-L-cysteine => Pantetheine 4'-phosphate. (R)-4'-Phosphopantothenoyl-L-cysteine <=> Pantetheine 4'-phosphate + CO2 (R03269, EC 4.1.1.36). Catalysed by phosphopantothenoylcysteine decarboxylase: 125219634, 125203935.
4) Pantetheine 4'-phosphate <=> Dephospho-CoA. ATP + Pantetheine 4'-phosphate <=> Diphosphate + Dephospho-CoA (R03035, EC 2.7.7.3). Catalysed by pantetheine-phosphate adenylyltransferase: 125195715, 125222622.
5) Dephospho-CoA => CoA. ATP + Dephospho-CoA <=> ADP + CoA (R00130, EC 2.7.1.24). Catalysed by dephospho-CoA kinase: ATCOAE (125204396).

[Reaction sequence 2]
1) Uracil <=> 5,6-Dihydrouracil. 5,6-Dihydrouracil + NADP+ <=> Uracil + NADPH + H+ (R00978, EC 1.3.1.2). Catalysed by dihydropyrimidine dehydrogenase (NADP+): 125200982, 125214107.
2) 5,6-Dihydrouracil => 3-Ureidopropionate. 5,6-Dihydrouracil + H2O <=> 3-Ureidopropionate (R02269, EC 3.5.2.2). Catalysed by dihydropyrimidinase: PYD2 (125186117).
3) 3-Ureidopropionate => beta-Alanine. 3-Ureidopropionate + H2O <=> beta-Alanine + CO2 + Ammonia (R00905, EC 3.5.1.6). Catalysed by beta-ureidopropionase: 125192136, 125218318.
4) New starting compound: Thymine => (R)-5,6-Dihydrothymine. (R)-5,6-Dihydrothymine + NADP+ <=> Thymine + NADPH + H+ (R01415, EC 1.3.1.2). Catalysed by dihydropyrimidine dehydrogenase (NADP+): 125200982, 125214107.
5) (R)-5,6-Dihydrothymine => (R)-3-Ureidoisobutyrate. (R)-5,6-Dihydrothymine + H2O <=> (R)-3-Ureidoisobutyrate (R03055, EC 3.5.2.2). Catalysed by dihydropyrimidinase: PYD2.
6) (R)-3-Ureidoisobutyrate => (R)-3-Amino-2-methylpropanoate. (R)-3-Ureidoisobutyrate + H2O <=> (R)-3-Amino-2-methylpropanoate + CO2 + Ammonia (R04666, EC 3.5.1.6). Catalysed by beta-ureidopropionase: 125192136, 125218318.

[Reaction sequence 3 (genes listed for only part of it)]
1) 3-Methyl-2-oxobutanoic acid => 2-Dehydropantoate. 5,10-Methylenetetrahydrofolate + 3-Methyl-2-oxobutanoic acid + H2O <=> Tetrahydrofolate + 2-Dehydropantoate (R01226, EC 2.1.2.11). Catalysed by 3-methyl-2-oxobutanoate hydroxymethyltransferase: KPHMT1 (125222889).
2) 2-Dehydropantoate <=> (R)-Pantoate. Reaction R02472. No gene is listed for this step.
3) New starting compound: Spermine => 3-Aminopropanal. Spermine + Oxygen + H2O <=> Spermidine + 3-Aminopropanal + Hydrogen peroxide (R09076, EC 1.5.3.17). Catalysed by polyamine oxidase: 125188165, 125194139, 125211044, PAO4 (125214141).
4) 3-Aminopropanal => beta-Alanine. 3-Aminopropanal + NAD+ + H2O <=> beta-Alanine + NADH + H+ (R00904, EC 1.2.1.3). Catalysed by aldehyde dehydrogenase (NAD+): 125209037, ALDH3F1 (125209917), 125220705, 125221212, 125221214, 125221545, 125201933, 125214559, 125222771, 125223625, ALDH2B7 (125204058), 125204180.
5) (R)-Pantoate + beta-Alanine => Pantothenate. ATP + (R)-Pantoate + beta-Alanine <=> AMP + Diphosphate + Pantothenate (R02473, EC 6.3.2.1). Catalysed by pantoate--beta-alanine ligase: PANC (125210076).

[Further reactions]
L-Valine <=> 3-Methyl-2-oxobutanoic acid. L-Valine + 2-Oxoglutarate <=> 3-Methyl-2-oxobutanoic acid + L-Glutamate (R01214, EC 2.6.1.42). Catalysed by branched-chain amino acid aminotransferase: 125201571, 125202709, 125203101.
Pantetheine 4'-phosphate <=> Dephospho-CoA. Dephospho-CoA + H2O <=> Pantetheine 4'-phosphate + AMP (R03036, EC 3.6.1.9). Catalysed by ectonucleotide pyrophosphatase/phosphodiesterase family member 1/3: 125190153, 125193412.
CoA + Apo-[acyl-carrier protein] => Acyl-carrier protein + Adenosine 3',5'-bisphosphate. CoA + Apo-[acyl-carrier protein] <=> Adenosine 3',5'-bisphosphate + Acyl-carrier protein (R01625, EC 2.7.8.-). Catalysed by 4'-phosphopantetheinyl transferase: 125211744, 125201699.
Pyruvate => (S)-2-Acetolactate. (S)-2-Acetolactate + CO2 <=> 2 Pyruvate (R00226, EC 2.2.1.6). Catalysed by acetolactate synthase I/II/III large subunit: 125188672, 125195690, 125199514, 125215422; acetolactate synthase I/III small subunit: 125190182, 125224019.
(S)-2-Acetolactate => (R)-2,3-Dihydroxy-3-methylbutanoate. (R)-2,3-Dihydroxy-3-methylbutanoate + NADP+ <=> (S)-2-Acetolactate + NADPH + H+ (R04439, EC 1.1.1.86). Catalysed by ketol-acid reductoisomerase: 125186869, 125196074.
(R)-2,3-Dihydroxy-3-methylbutanoate => 3-Methyl-2-oxobutanoic acid. (R)-2,3-Dihydroxy-3-methylbutanoate <=> 3-Methyl-2-oxobutanoic acid + H2O (R04441, EC 4.2.1.9). Catalysed by dihydroxy-acid dehydratase: 125196398.
Pantetheine => Pantetheine 4'-phosphate. ATP + Pantetheine <=> ADP + Pantetheine 4'-phosphate (R02971, EC 2.7.1.33). Catalysed by type II pantothenate kinase: 125205568, 125212096.
N-((R)-Pantothenoyl)-L-cysteine => (R)-4'-Phosphopantothenoyl-L-cysteine. ATP + N-((R)-Pantothenoyl)-L-cysteine <=> ADP + (R)-4'-Phosphopantothenoyl-L-cysteine (R04391, EC 2.7.1.33). Catalysed by type II pantothenate kinase: 125205568, 125212096.

Name of this pathway: Pantothenate and CoA biosynthesis - Salvia hispanica (chia)
KEGG pathway shis00770
Class: Metabolism > Metabolism of cofactors and vitamins

[Modules complete in this genome]
Valine/isoleucine biosynthesis, pyruvate => valine / 2-oxobutanoate => isoleucine (M00019)
Pyrimidine degradation, uracil => beta-alanine, thymine => 3-aminoisobutanoate (M00046)
Coenzyme A biosynthesis, pantothenate => CoA (M00120)
